Notch signaling pathway - Myotis davidii (David's myotis)
KEGG pathway myd04330
Organism: Myotis davidii (David's myotis) (Eukaryotes > Animals > Mammals > Chiroptera)
Genes are placed on KEGG's reference pathway by orthology. The organism may not use every step.
Class: Environmental Information Processing > Signal transduction

The Notch signaling pathway is an evolutionarily conserved, intercellular signaling mechanism essential for proper embryonic development in all metazoan organisms in the Animal kingdom. The Notch proteins (Notch1-Notch4 in vertebrates) are single-pass receptors that are activated by the Delta (or Delta-like) and Jagged/Serrate families of membrane-bound ligands. They are transported to the plasma membrane as cleaved, but otherwise intact polypeptides. Interaction with ligand leads to two additional proteolytic cleavages that liberate the Notch intracellular domain (NICD) from the plasma membrane. The NICD translocates to the nucleus, where it forms a complex with the DNA binding protein CSL, displacing a histone deacetylase (HDAc)-co-repressor (CoR) complex from CSL. Components of an activation complex, such as MAML1 and histone acetyltransferases (HATs), are recruited to the NICD-CSL complex, leading to the transcriptional activation of Notch target genes.

Interactions and regulation (reference wiring, genes placed by orthology)
* LFNG/MFNG activates and inhibits NOTCH1 group (NOTCH1, NOTCH2, NOTCH3, NOTCH4).
* NOTCH1 group activates DTX1 group (DTX1, DTX4, DTX3, DTX2).
* NOTCH1 group is linked to RBPJL/RBPJ via Notch intracellular domain.
* RBPJL/RBPJ induces expression of HES1, PTCRA and HEY1/HEYL/HEY2.
* RBPJL/RBPJ binds SNW1/102772926 [SNW1].
* DLL4/DLL3/DLL1 activates NOTCH1 group.
* JAG1 activates and inhibits NOTCH1 group.
* ADAM17 activates NOTCH1 group.
* NUMBL/NUMB inhibits NOTCH1 group.
* ITCH inhibits NOTCH1 group by ubiquitination.
* The complex of APH1B/APH1A + PSEN1/PSEN2 + PSENEN + NCSTN activates NOTCH1 group.
* The complex of EP300 group (EP300, CREBBP, KAT2A, KAT2B) + MAML3/MAML1/MAML2 activates RBPJL/RBPJ.
* DVL3/DVL1/DVL2 inhibits NOTCH1 group.
* SPEN inhibits RBPJL/RBPJ.
* The complex of HDAC1/HDAC2 + CTBP2/CTBP1 inhibits RBPJL/RBPJ.
* HES1 inhibits RBPJL/RBPJ.
* The complex of HDAC1/HDAC2 + TLE4 group (TLE4, TLE1, TLE3, TLE2, TLE6) inhibits RBPJL/RBPJ.
* The complex of HDAC1/HDAC2 + CIRSR inhibits RBPJL/RBPJ.
* ATXN1L/ATXN1 inhibits RBPJL/RBPJ.

Genes
* DVL3 (102751460): dishevelled segment polarity protein 3 [K02353]
* DVL1 (102770215): dishevelled segment polarity protein 1 [K02353]
* DVL2 (102771718): dishevelled segment polarity protein 2 [K02353]
* NOTCH1 (102759072): notch 1 [K02599]
* CTBP2 (102753914): C-terminal binding protein 2 [K04496; EC 1.1.1.428]
* CTBP1 (102772516): C-terminal binding protein 1 [K04496; EC 1.1.1.428]
* TLE4 (102761902): groucho [K04497]
* TLE1 (102762658): groucho [K04497]
* TLE3 (102771400): groucho [K04497]
* TLE2 (102772526): groucho [K04497]
* TLE6 (102773005): groucho [K04497]
* EP300 (102760017): E1A binding protein p300 [K04498; EC 2.3.1.48]
* CREBBP (102773412): CREB binding protein [K04498; EC 2.3.1.48]
* PSEN1 (102773904): presenilin 1 [K04505; EC 3.4.23.-]
* PSEN2 (102772354): presenilin 2 [K04522; EC 3.4.23.-]
* ITCH (102766823): itchy E3 ubiquitin protein ligase [K05632; EC 2.3.2.26]
* LFNG (102764930): fringe [K05948; EC 2.4.1.222]
* MFNG (102767457): fringe [K05948; EC 2.4.1.222]
* DLL4 (102752350): delta like canonical Notch ligand 4 [K06051]
* DLL3 (102756052): delta like canonical Notch ligand 3 [K06051]
* DLL1 (102758782): delta like canonical Notch ligand 1 [K06051]
* JAG1 (102754312): jagged 1 [K06052]
* RBPJL (102767994): recombination signal binding protein for immunoglobulin kappa J region like [K06053]
* RBPJ (102768470): recombination signal binding protein for immunoglobulin kappa J region [K06053]
* HES1 (102755556): hes family bHLH transcription factor 1 [K06054]
* PTCRA (102762882): pre T-cell antigen receptor alpha [K06056]
* NUMBL (102755446): NUMB like, endocytic adaptor protein [K06057]
* NUMB (102773047): NUMB, endocytic adaptor protein [K06057]
* DTX1 (102756695): deltex E3 ubiquitin ligase 1 [K06058; EC 2.3.2.27]
* DTX4 (102757485): deltex E3 ubiquitin ligase 4 [K06058; EC 2.3.2.27]
* DTX3 (102760894): deltex E3 ubiquitin ligase 3 [K06058; EC 2.3.2.27]
* DTX2 (102767248): deltex E3 ubiquitin ligase 2 [K06058; EC 2.3.2.27]
* ADAM17 (102767398): disintegrin and metalloproteinase domain-containing protein 17 [K06059; EC 3.4.24.86]
* MAML3 (102753315): mastermind like transcriptional coactivator 3 [K06061]
* MAML1 (102754119): mastermind like transcriptional coactivator 1 [K06061]
* MAML2 (102767217): mastermind like transcriptional coactivator 2 [K06061]
* KAT2A (102757677): histone acetyltransferase [K06062; EC 2.3.1.48]
* KAT2B (102765994): histone acetyltransferase [K06062; EC 2.3.1.48]
* 102772926: SNW domain-containing protein 1 [K06063]
* SNW1 (102774373): SNW domain-containing protein 1 [K06063]
* CIRSR (102763094): CBF1 interacting corepressor [K06066]
* HDAC1 (102764610): histone deacetylase 1 [K06067; EC 3.5.1.98]
* HDAC2 (102773716): histone deacetylase 2 [K06067; EC 3.5.1.98]
* PSENEN (102757994): presenilin enhancer 2 [K06170]
* NCSTN (102755408): nicastrin [K06171]
* APH1B (102759320): gamma-secretase subunit APH-1 [K06172]
* APH1A (102766022): gamma-secretase subunit APH-1 [K06172]
* HEY1 (102752215): hes related family bHLH transcription factor with YRPW motif 1 [K09091]
* HEYL (102763700): hes related family bHLH transcription factor with YRPW motif-like [K09091]
* HEY2 (102773981): hes related family bHLH transcription factor with YRPW motif 2 [K09091]
* NOTCH2 (102772197): notch 2 [K20994]
* NOTCH3 (102767944): notch 3 [K20995]
* NOTCH4 (102752413): Notch 4 [K20996]
* ATXN1L (102761738): ataxin 1 like [K23616]
* ATXN1 (102765602): ataxin 1 [K23616]
* SPEN (102757430): Msx2-interacting protein [K25100]
